L-serine biosynthesis in Rhizocola hellebori

Class: Amino-acid biosynthesis. Proteins placed by automatic annotation (unreviewed entries).

Sub-pathway: L-serine from 3-phospho-D-glycerate
Step 1 of 3: phosphoglycerate dehydrogenase (EC 1.1.1.95); 2-oxoglutarate reductase (EC 1.1.1.399). Genes: Rhe02_26240 (A0A8J3VFY4)
  (2R)-3-phosphoglycerate + NAD(+) = 3-phosphooxypyruvate + NADH + H(+) [RHEA:12641]
  (R)-2-hydroxyglutarate + NAD(+) = 2-oxoglutarate + NADH + H(+) [RHEA:49612]
Step 2 of 3: phosphoserine transaminase (EC 2.6.1.52). Genes: serC (Rhe02_94340, A0A8J3VM78)
  O-phospho-L-serine + 2-oxoglutarate = 3-phosphooxypyruvate + L-glutamate [RHEA:14329]
  4-(phosphooxy)-L-threonine + 2-oxoglutarate = (R)-3-hydroxy-2-oxo-4-phosphooxybutanoate + L-glutamate [RHEA:16573]
